Pyrimidine biosynthesis in Clostridium botulinum A ATCC 3502

Genome GCF_000063585.1 (Clostridia); 8 of 10 orthologous groups present.

- PyrB, Asparta (COG0540; Hte carbamoyltransferase, catalytic subunit): CBO_RS15930 (WP_012048210.1, 307 aa)
- AllB, Dihydroorotase (COG0044; EC 3.5.2.3): CBO_RS14150 (WP_012047948.1, 464 aa), CBO_RS15920 (WP_012048209.1, 396 aa), CBO_RS16995 (WP_012048339.1, 391 aa)
  (S)-dihydroorotate + H2O = N-carbamoyl-L-aspartate + H(+)
- PyrD, Dihydroorotate dehydrogenase (COG0167; EC 1.3.5.2): CBO_RS13825 (WP_011987091.1, 411 aa), CBO_RS15905 (WP_012048207.1, 298 aa)
  (S)-dihydroorotate + a quinone = orotate + a quinol
- PyrE, Orotate phosphoribosyltransferase (COG0461; EC 2.4.2.10): CBO_RS15900 (WP_003361660.1, 191 aa)
  orotidine 5'-phosphate + diphosphate = orotate + 5-phospho-alpha-D-ribose 1-diphosphate
- PyrF, Orotidine-5'-phosphate decarboxylase (COG0284; EC 4.1.1.23): CBO_RS15915 (WP_003361662.1, 283 aa)
  orotidine 5'-phosphate + H(+) = UMP + CO2
- Adk, Adenylate kinase (COG0563; EC 2.7.4.3): CBO_RS17120 (WP_003357697.1, 216 aa)
  AMP + ATP = 2 ADP
- PyrH, Uridylate kinase (COG0528; EC 2.7.4.22): CBO_RS11890 (WP_003362575.1, 238 aa)
  UMP + ATP = UDP + ADP
- PyrG, CTP synthase (UTP-ammonia lyase) (COG0504; EC 6.3.4.2): CBO_RS00825 (WP_011947977.1, 533 aa)
  UTP + L-glutamine + ATP + H2O = CTP + L-glutamate + ADP + phosphate + 2 H(+)
Not found in this genome: PyrC (COG0418), Ndk (COG0105)
